One subsystem of EMBL GEMs Lacinutrix jangbogonensis PAMC 27137, a genome-scale metabolic model of Lacinutrix jangbogonensis PAMC 27137: 4 reactions and 7 genes.
The model file names no subsystems; reactions are grouped by the subsystem or pathway that their identifiers have in BiGG, VMH, KEGG or MetaCyc, so a group may be only a fragment of its pathway.

- Butanoyl-CoA <=> Isobutyryl-CoA in the cytosol. Isobutyryl-CoA mutase (EC 5.4.99.13), no gene assigned.
- Myo-Inositol + NAD+ => H+ + NADH + 2-Inosose in the cytosol. Inositol 2-dehydrogenase (EC 1.1.1.18), encoded by WP_034058554.1.
- Acetoacetate + Succinyl-CoA => Acetoacetyl-CoA + Succinate in the cytosol. 3-oxoacid CoA-transferase (Succinyl-CoA: acetoacetate) (EC 2.8.3.5), encoded by WP_034057635.1 or WP_034060105.1 or WP_034060554.1 or (WP_034060105.1 and WP_034060554.1).
- Menaquinone 8 [cytosol] + Succinate [cytosol] + 2 H+ [periplasm] => Fumarate [cytosol] + 2 H+ [cytosol] + Menaquinol 8 [cytosol]. Fumarate reductase / succinate dehydrogenase (irreversible) (periplasmic, membrane potential dissipating), encoded by WP_034060701.1 and WP_034060702.1 and WP_034060703.1.

Subsystem: Central Metabolism